Organism: Ramazzottius varieornatus. Proteins placed by automatic annotation (unreviewed entries).

Sub-pathway: D-ribose 5-phosphate from beta-D-ribopyranose
Step 2 of 2: ribokinase (EC 2.7.1.15). Genes: RvY_05777-1 (RvY_05777, A0A1D1UW73)
  D-ribose + ATP = D-ribose 5-phosphate + ADP + H(+) [RHEA:13697]

Pathway: D-ribose degradation (carbohydrate metabolism) in Ramazzottius varieornatus.
